Gut microbiome atlas model msp_0656: One carbon pool by folate
Organism: Succinatimonas sp. UBA2849 & sp. CAG:777 (metagenomic species pangenome msp_0656)
15 reactions.
The model file names no subsystems; reactions are grouped by the subsystem or pathway that their identifiers have in BiGG, VMH, KEGG or MetaCyc, so a group may be only a fragment of its pathway.

1. 5,6,7,8-Tetrahydrofolate:NAD+ oxidoreductase (rxn00684), EC 1.5.1.3
   NADH + H+ + Dihydrofolate => NAD + Tetrahydrofolate  (cytosol)

2. dihydrofolate reductase (rxn12649), EC 1.5.1.3
   2 NADP + Tetrahydrofolate => 2 NADPH + 2 H+ + Folate  (cytosol)

3. 5,6,7,8-Tetrahydrofolate:NAD+ oxidoreductase (rxn14120), EC 1.5.1.3
   2 NAD + Tetrahydrofolate <=> 2 NADH + 2 H+ + Folate  (cytosol)

4. 5,6,7,8-Tetrahydrofolate:NADP+ oxidoreductase (rxn00686), EC 1.5.1.3
   NADPH + H+ + Dihydrofolate => NADP + Tetrahydrofolate  (cytosol)

5. 5,10-methylenetetrahydrofolate:NADP+ oxidoreductase (rxn00907), EC 1.5.1.5
   NADP + 5-10-Methylenetetrahydrofolate <=> NADPH + 5-10-Methenyltetrahydrofolate  (cytosol)

6. 5,10-Methenyltetrahydrofolate 5-hydrolase(decyclizing) (rxn01211), EC 3.5.4.9, 6.3.4.3
   H2O + 5-10-Methenyltetrahydrofolate <=> H+ + 10-Formyltetrahydrofolate  (cytosol)

7. 10-Formyltetrahydrofolate:L-methionyl-tRNA N-formyltransferase (rxn06538), EC 2.1.2.9
   10-Formyltetrahydrofolate + L-Methionyl-tRNA => H+ + Tetrahydrofolate + N-Formylmethionyl-tRNA  (cytosol)

8. rxn03005, EC 2.1.2.2
   H2O + 5-10-Methenyltetrahydrofolate + GAR => 2 H+ + Tetrahydrofolate + N-Formyl-GAR  (cytosol)

9. 5-methyltetrahydrofolate:NADP+ oxidoreductase (rxn00910), EC 1.5.1.20, 1.7.99.5
   NADPH + H+ + 5-10-Methylenetetrahydrofolate => NADP + 5-Methyltetrahydrofolate  (cytosol)

10. Dihydrofolate:NAD+ oxidoreductase (rxn01601), EC 1.5.1.3
   NAD + Dihydrofolate => NADH + H+ + Folate  (cytosol)

11. Dihydrofolate:NADP+ oxidoreductase (rxn01602), EC 1.5.1.3
   NADP + Dihydrofolate => NADPH + H+ + Folate  (cytosol)

12. 5-Formyltetrahydrofolate cyclo-ligase (ADP-forming) (rxn01653), EC 6.3.3.2
   ATP + 5-Formyltetrahydrofolate => ADP + Phosphate + 5-10-Methenyltetrahydrofolate  (cytosol)

13. 5-Formiminotetrahydrofolate ammonia-lyase (cyclizing) (rxn01654), EC 4.3.1.4
   2 H+ + 5-Formiminotetrahydrofolate => NH3 + 5-10-Methenyltetrahydrofolate  (cytosol)

14. 5-Formyltetrahydrofolate:L-glutamate N-formiminotransferase (rxn02283), EC 2.1.2.5
   L-Glutamate + 5-Formyltetrahydrofolate => H+ + Tetrahydrofolate + N-Formyl-L-glutamate  (cytosol)

15. 5-methyltetrahydrofolate:NAD+ oxidoreductase (rxn04954), EC 1.5.1.20
   NADH + H+ + 5-10-Methylenetetrahydrofolate => NAD + 5-Methyltetrahydrofolate  (cytosol)